Organism: Pandoraea pneumonica. Proteins placed by automatic annotation (unreviewed entries).

Sub-pathway: (S)-allantoin from urate
Step 3 of 3: 2-oxo-4-hydroxy-4-carboxy-5-ureidoimidazoline decarboxylase (EC 4.1.1.97). Genes: uao (PPN31114_01057, A0A5E4SUY4)
  5-hydroxy-2-oxo-4-ureido-2,5-dihydro-1H-imidazole-5-carboxylate + H(+) = (S)-allantoin + CO2 [RHEA:26301]

Pathway: urate degradation (purine metabolism) in Pandoraea pneumonica.
